Organism: Glycine max
Source: MapMan bin assignment (MapMan store resource 533)

Genes assigned to this bin (2):
- LOC100812885 (cytochrome c oxidase assembly protein COX11, mitochondrial)
- LOC100820168 (cytochrome c oxidase assembly protein COX11, mitochondrial)

MapMan bin: Cellular respiration > oxidative phosphorylation > cytochrome c oxidase complex > accessory assembly components > component COX11
Identifier: 2.4.5.3.1
Parent bin: Cellular respiration > oxidative phosphorylation > cytochrome c oxidase complex > accessory assembly components
